Organism: Streptosporangium canum. Proteins placed by automatic annotation (unreviewed entries).

Sub-pathway: (S)-allantoin from urate
Step 1 of 3: factor independent urate hydroxylase (EC 1.7.3.3). Genes: SAMN05216275_107229 (A0A1I3PX55)
  urate + O2 + H2O = 5-hydroxyisourate + H2O2 [RHEA:21368]

Pathway: urate degradation (purine metabolism) in Streptosporangium canum.
